Rhodobacter sphaeroides 2.4.1: enzymatic reactions outside pathways, EC 3.4

Source: GCF_000012905Cyc

Reactions:
- a lipid II + H2O => an Und-PP-[β-D-GlcNAc-(1→4)]-N-acetylmuramyl-(tetrapeptide) + D-alanine (EC 3.4.16.4; 3.4.16.4-RXN)
   enzyme: putative penicillin-binding protein, encoded by RSP_0688
   enzyme: putative D-alanyl-D-alanine carboxypeptidase, encoded by RSP_0550
   enzyme: putative penicillin binding protein, encoded by RSP_0582
- 3-benzyl-3,6 -bis(cysteinylglycine)- 6-(hydroxymethyl)-diketopiperazine + 2 H2O <=> 3-benzyl-3,6 -bis(cysteinyl)- 6-(hydroxymethyl)-diketopiperazine + 2 glycine (EC 3.4.13.19; RXN-15682)
   enzyme: dipeptidase AC, encoded by RSP_0802
- H2O + a protein => 2 peptide (EC 3.4.21.53; 3.4.21.53-RXN)
   enzyme: ATP-dependent proteinase, encoded by lon (RSP_2806)
- a peptide with an N-terminal L-proline + H2O => L-proline + a peptide (EC 3.4.11.5; 3.4.11.5-RXN)
   enzyme: prolyl aminopeptidase, encoded by pip (RSP_1174)
- a carboxypeptidase Taq substrate + H2O => a proteinogenic amino acid + a peptide (EC 3.4.17.19; 3.4.17.19-RXN)
   enzyme: carboxypeptidase Taq, encoded by cxp (RSP_3832)
- H2O + a protein => 2 peptide (EC 3.4.24.11; 3.4.24.11-RXN)
   enzyme: Oligoendopeptidase F, encoded by pepF (RSP_2412)
- an N-terminal-L-methionyl-L-threonyl-[protein] + H2O => an N-terminal L-threonyl-[protein] + L-methionine (EC 3.4.11.18; RXN-17877)
   enzyme: methionine aminopeptidase, type I, encoded by map1 (RSP_0923)
- L-alanyl-γ-D-glutamyl-L-lysyl-D-alanyl-D-alanine + H2O <=> L-alanyl-γ-D-glutamyl-L-lysyl-D-alanine + D-alanine (EC 3.4.16.4; RXN-19253)
   enzyme: putative penicillin-binding protein, encoded by RSP_0688
   enzyme: putative penicillin binding protein, encoded by RSP_0582
   enzyme: putative D-alanyl-D-alanine carboxypeptidase, encoded by RSP_0550
- 2 peptidoglycan dimer (E. faeciums) + H+ => a peptidoglycan tetramer with a D,D cross-link (Enterococcus faecium) + D-alanine (EC 3.4.16.4; RXN-11351)
   enzyme: putative D-alanyl-D-alanine carboxypeptidase, encoded by RSP_0550
   enzyme: putative penicillin-binding protein, encoded by RSP_0688
   enzyme: putative penicillin binding protein, encoded by RSP_0582
- H2O + a factor VIIIa => 2 peptide + 2 H+ (EC 3.4.21.69; RXN-10790)
   enzyme: protein C, encoded by RSP_3627, RSP_3784
- a peptidyl-dipeptidase Dcp substrate + H2O => a peptide + a dipeptide (EC 3.4.15.5; 3.4.15.5-RXN)
   enzyme: peptidyl-dipeptidase Dcp, encoded by RSP_0596
- H2O + a protein => 2 peptide (EC 3.4.21.92; 3.4.21.92-RXN)
   enzyme: ATP-dependent Clp protease proteolytic subunit ClpP, encoded by clpP (RSP_0197)
- a mitochondrial preprotein including a mitochondrial targeting sequence + H2O => an MPP-processed mitochondrial protein + a peptide (EC 3.4.24.64; 3.4.24.64-RXN)
   enzyme: peptidase, M16 family, encoded by RSP_1832
- Nα,Nε-diacetyl-lysyl-D-alanyl-D-alanine + H2O <=> Nα,Nε-diacetyl-lysyl-D-alanine + D-alanine + H+ (EC 3.4.16.4; RXN-19249)
   enzyme: putative D-alanyl-D-alanine carboxypeptidase, encoded by RSP_0550
   enzyme: putative penicillin binding protein, encoded by RSP_0582
   enzyme: putative penicillin-binding protein, encoded by RSP_0688
- a O-sialoglycoprotein + H2O => 2 peptide + 2 H+ (EC 3.4.24.57; 3.4.24.57-RXN)
   enzyme: O-sialoglycoprotein endopeptidase, encoded by RSP_1509
- an N-terminal-L-methionyl-L-alanyl-[protein] + H2O => an N-terminal L-alanyl-[protein] + L-methionine (EC 3.4.11.18; RXN-17873)
   enzyme: methionine aminopeptidase, type I, encoded by map1 (RSP_0923)
- a peptide with an N-terminal L-methionine + H2O => L-methionine + a peptide (EC 3.4.11.18; 3.4.11.18-RXN)
   enzyme: methionine aminopeptidase, type I, encoded by map1 (RSP_0923)
- a peptide with an N-terminal Xaa-L-proline + H2O => a proteinogenic amino acid + a peptide with an N-terminal L-proline + H+ (EC 3.4.11.1, 3.4.11.9; 3.4.11.1-RXN)
   enzyme: leucyl aminopeptidase, encoded by RSP_2899
   enzyme: Putative Xaa-Pro aminopeptidase, encoded by RSP_3444
   enzyme: aminopeptidase P, encoded by RSP_1975
   enzyme: Cytosol aminopeptidase, encoded by RSP_1379
- a peptide with an N-terminal L-alanine + H2O => L-alanine + a peptide (EC 3.4.11.2, 3.4.11.14; 3.4.11.2-RXN)
   enzyme: Aminopeptidase N, encoded by RSP_1982
- H2O + a protein => 2 peptide (EC 3.4.24.40; 3.4.24.40-RXN)
   enzyme: Neutral zinc metallopeptidase, encoded by RSP_0230
- H2O + a type IV prepilin => an N-terminal L-phenylalanyl-[type IV prepilin] + a peptide (EC 3.4.23.43; 3.4.23.43-RXN)
   enzyme: Flp pilus assembly protein, protease CpaA, encoded by RSP_1900
- H2O + a protein => 2 peptide (EC 3.4.21.50; 3.4.21.50-RXN)
   enzyme: protease I, encoded by pfpI (RSP_2570)
- a peptide + H2O => a proteinogenic amino acid + a peptide (EC 3.4.11.9; 3.4.11.9-RXN)
   enzyme: aminopeptidase P, encoded by RSP_1975
   enzyme: Putative Xaa-Pro aminopeptidase, encoded by RSP_3444
- H2O + a protein => 2 peptide (EC 3.4.21.102; 3.4.21.102-RXN)
   enzyme: Peptidase family S41, encoded by ctpA (RSP_0932)
- an N-terminal-L-methionyl-L-seryl-[protein] + H2O => an N-terminal L-seryl-[protein] + L-methionine (EC 3.4.11.18; RXN-17876)
   enzyme: methionine aminopeptidase, type I, encoded by map1 (RSP_0923)
- H2O + a dipeptide => 2 proteinogenic amino acid (EC 3.4.13.19; 3.4.13.19-RXN)
   enzyme: dipeptidase AC, encoded by RSP_0802
- a peptide with a leader sequence + H2O => a peptide + a leader sequence (EC 3.4.21.89; 3.4.21.89-RXN)
   enzyme: signal peptidase I, encoded by traP (RSP_4229), RSP_1674
- a peptide with a penultimate glycine + H2O => a peptide with a C-terminal glycine + an amino acid (EC 3.4.17.4; GLY-X-CARBOXYPEPTIDASE-RXN)
   enzyme: putative Metal-dependent amidase/aminoacylase/carboxypeptidase, encoded by RSP_2910
- UDP-MurNAc-L-Ala-γ-D-Glu-meso-DAP-D-Ala-D-Ala + H2O => UDP-N-acetylmuramoyl-L-alanyl-γ-D-glutamyl-meso-2,6-diaminopimeloyl-D-alanine + D-alanine (EC 3.4.16.4, 3.4.17.8; 3.4.17.8-RXN)
   enzyme: putative D-alanyl-D-alanine carboxypeptidase, encoded by RSP_0550
   enzyme: putative penicillin binding protein, encoded by RSP_0582
   enzyme: putative penicillin-binding protein, encoded by RSP_0688
- an N-terminal-L-methionyl-L-valyl-[protein] + H2O => an N-terminal L-valyl-[protein] + L-methionine (EC 3.4.11.18; RXN-17878)
   enzyme: methionine aminopeptidase, type I, encoded by map1 (RSP_0923)
- a dipetide with an N-terminal L-aspartate + H2O => L-aspartate + a proteinogenic amino acid (EC 3.4.13.21; 3.4.13.21-RXN)
   enzyme: putative dipeptidase, encoded by RSP_3747
- 2 peptidoglycan dimer (S. aureus) => a peptidoglycan with D,D cross-link (S. aureus) + D-alanine (EC 3.4.16.4; RXN-11065)
   enzyme: putative penicillin binding protein, encoded by RSP_0582
   enzyme: putative penicillin-binding protein, encoded by RSP_0688
   enzyme: putative D-alanyl-D-alanine carboxypeptidase, encoded by RSP_0550
- N-acetyl-muramoyl-(L-alanyl-γ-D-glutamyl-L-lysyl-D-alanyl-D-alanine) + H2O <=> N-acetyl-muramoyl-(L-alanyl-γ-D-glutamyl-L-lysyl-D-alanine) + D-alanine (EC 3.4.16.4; RXN-19256)
   enzyme: putative D-alanyl-D-alanine carboxypeptidase, encoded by RSP_0550
   enzyme: putative penicillin binding protein, encoded by RSP_0582
   enzyme: putative penicillin-binding protein, encoded by RSP_0688
- an N-terminal-L-methionyl-L-cysteinyl-[protein] + H2O => an N-terminal L-cysteinyl-[protein] + L-methionine (EC 3.4.11.18; RXN-17874)
   enzyme: methionine aminopeptidase, type I, encoded by map1 (RSP_0923)
- a peptide with an N-terminal D-amino acid + H2O => a D-amino acid + a peptide (EC 3.4.11.19; 3.4.11.19-RXN)
   enzyme: D-stereospecific aminopeptidase, encoded by RSP_3246
- 2 peptidoglycan dimer (meso-diaminopimelate containing) => a peptidoglycan with D,D cross-links (meso-diaminopimelate containing) + D-alanine (EC 3.4.16.4; RXN-11302)
   enzyme: putative D-alanyl-D-alanine carboxypeptidase, encoded by RSP_0550
   enzyme: putative penicillin binding protein, encoded by RSP_0582
   enzyme: putative penicillin-binding protein, encoded by RSP_0688
- a dipeptide with a C-terminal L-proline + H2O => a proteinogenic amino acid + L-proline (EC 3.4.13.9; 3.4.13.9-RXN)
   enzyme: Putative Xaa-Pro aminopeptidase, encoded by RSP_3444
- H2O + repressor LexA => cleaved repressor LexA (EC 3.4.21.88; 3.4.21.88-RXN)
   enzyme: LexA repressor, encoded by lexA (RSP_1997)
- H2O + a factor Va => 2 peptide + 2 H+ (EC 3.4.21.69; 3.4.21.69-RXN)
   enzyme: protein C, encoded by RSP_3627, RSP_3784
- leukotriene-D4 + H2O => glycine + leukotriene-E4 (EC 3.4.13.19; RXN66-337)
   enzyme: dipeptidase AC, encoded by RSP_0802
- an N-terminal-L-methionyl-glycyl-[protein] + H2O => an N-terminal glycyl-[protein] + L-methionine (EC 3.4.11.18; RXN-17875)
   enzyme: methionine aminopeptidase, type I, encoded by map1 (RSP_0923)
